# Co-factor and vitamine metabolism > lipoic acid;Co-factor and vitamine metabolism;lipid metabolism

Organism: Chlamydomonas reinhardtii
Source: MapMan bin assignment (MapMan 3, JGI v5.5)

Co-factor and vitamine metabolism > lipoic acid;Co-factor and vitamine metabolism;lipid metabolism > glycerol metabolism (1):
- CHLRE_01g010350v5 (uncharacterized protein)

Parent bin: Co-factor and vitamine metabolism
Child terms with annotated genes: Co-factor and vitamine metabolism > lipoic acid;Co-factor and vitamine metabolism;lipid metabolism > glycerol metabolism (1)
